# Lipid metabolism > fatty acid biosynthesis > acetyl-CoA generation

Organism: Allium sativum
Source: MapMan bin assignment (PLAZA 5.0)

Lipid metabolism > fatty acid biosynthesis > acetyl-CoA generation > plastidial pyruvate kinase (4):
Asa4G01555, Asa1G01019, Asa5G00965, Asa7G07506

Lipid metabolism > fatty acid biosynthesis > acetyl-CoA generation > plastidial pyruvate dehydrogenase complex (8):
Asa7G06518 Asa2G06802 Asa7G05480 Asa0G00202 Asa0G00608 Asa5G02321 Asa1G02883 Asa0G03746

Lipid metabolism > fatty acid biosynthesis > acetyl-CoA generation > plastidial acetyl-CoA synthetase (4):
- Asa5G04696
- Asa1G01438
- Asa5G01551
- Asa0G02456

Lipid metabolism > fatty acid biosynthesis > acetyl-CoA generation > malonyl-CoA decarboxylase (1):
- Asa5G01910

Identifier: 5.1.2
Parent bin: Lipid metabolism > fatty acid biosynthesis
Child terms with annotated genes: Lipid metabolism > fatty acid biosynthesis > acetyl-CoA generation > plastidial pyruvate kinase (4); Lipid metabolism > fatty acid biosynthesis > acetyl-CoA generation > plastidial pyruvate dehydrogenase complex (8); Lipid metabolism > fatty acid biosynthesis > acetyl-CoA generation > plastidial acetyl-CoA synthetase (4); Lipid metabolism > fatty acid biosynthesis > acetyl-CoA generation > malonyl-CoA decarboxylase (1)
